# Phospholipase D signaling pathway - Oryctolagus cuniculus (rabbit)
KEGG pathway ocu04072
Organism: Oryctolagus cuniculus (rabbit) (Eukaryotes > Animals > Mammals > Lagomorpha)
The steps and any description are KEGG's general ones. This genome's genes are matched to them by orthology.
Class: Environmental Information Processing > Signal transduction

Phospholipase D (PLD) is an essential enzyme responsible for the production of the lipid second messenger phosphatidic acid (PA), which is involved in fundamental cellular processes, including membrane trafficking, actin cytoskeleton remodeling, cell proliferation and cell survival. PLD activity can be stimulated by a large number of cell surface receptors and is elaborately regulated by intracellular factors, including protein kinase C isoforms, small GTPases of the ARF, Rho and Ras families and the phosphoinositide, phosphatidylinositol 4,5-bisphosphate (PIP2). The PLD-produced PA activates signaling proteins and acts as a node within the membrane to which signaling proteins translocate. Several signaling proteins, including Raf-1 and mTOR, directly bind PA to mediate translocation or activation, respectively.

Interactions and regulation (reference wiring, genes placed by orthology):
  Key: -> activation, -| inhibition, => induced expression, =| repressed expression, --- binding, -+- dissociation, ..> indirect effect, -/- lost interaction, ... state change.
  EGF -> EGFR group (EGFR, PDGFRA, PDGFRB, KIT, INSR)
  EGFR group -> GRB2; SHC1/SHC3/SHC4; GAB1/GAB2; PTPN11; PIK3CA group (PIK3CA, PIK3CB, PIK3CD, PIK3R3, PIK3R1)
  SHC1/SHC3/SHC4 -> SOS2/SOS1
  SOS2/SOS1 -> HRAS group (HRAS, KRAS, NRAS, MRAS, RRAS, RRAS2, 127489236 [KRAS])
  HRAS group -> RALGDS group (RALGDS, 103345957 [RALGDS], 103345959 [RALGDS], 103346586 [RALGDS], 103347195 [RALGDS])
  RALGDS group -> RALA/RALB/100355907 [RALA]
  RALA/RALB/100355907 [RALA] -> PLD1/PLD2/103351480 [PLD1_2]
  PLD1/PLD2/103351480 [PLD1_2] -> Phosphatidate
  Phosphatidate -> MTOR; SPHK1/SPHK2; RAF1; PIP5K1B/PIP5K1A/PIP5K1C
  RAF1 -> MAP2K1/127489461 [MAP2K1] (phosphorylation)
  MAP2K1/127489461 [MAP2K1] -> MAPK1/MAPK3 (phosphorylation)
  SPHK1/SPHK2 -> Sphingosine 1-phosphate
  PIP5K1B/PIP5K1A/PIP5K1C -> 1-Phosphatidyl-D-myo-inositol 4,5-bisphosphate
  1-Phosphatidyl-D-myo-inositol 4,5-bisphosphate -> PLD1/PLD2/103351480 [PLD1_2]
  GRB2 -> SOS2/SOS1
  PTPN11 -> SOS2/SOS1
  GAB1/GAB2 -> SOS2/SOS1
  PIK3CA group -> Phosphatidylinositol-3,4,5-trisphosphate
  Phosphatidylinositol-3,4,5-trisphosphate -> AKT2/AKT3/AKT1; ARF1 group (ARF1, ARF6, 100343501 [ARF1_2], 100357065 [ARF1_2]); RHOA group (RHOA, 100343368 [RHOA], 100343680 [RHOA], 100346856 [RHOA], 100348967 [RHOA], 100356250 [RHOA], 127489660 [RHOA])
  AKT2/AKT3/AKT1 -| TSC1/TSC2 (phosphorylation)
  TSC1/TSC2 -| RHEB
  RHEB -> MTOR
  RHOA group -> PLD1/PLD2/103351480 [PLD1_2]
  ARF1 group -> PLD1/PLD2/103351480 [PLD1_2]
  PDGFA group (PDGFA, PDGFB, PDGFD, PDGFC) -> EGFR group
  KITLG -> EGFR group
  INS -> EGFR group
  PLCG1/PLCG2 -> D-myo-Inositol 1,4,5-trisphosphate; Diacylglycerol
  Diacylglycerol -> PRKCA
  PRKCA -> PLD1/PLD2/103351480 [PLD1_2]
  F2 -> AGTR1 group (AGTR1, F2R, GRM1, GRM2, GRM3, GRM4, GRM5, GRM6, GRM7, GRM8, AVPR1A, AVPR1B, AVPR2, LPAR1, LPAR2, LPAR3, LPAR4, LPAR5, LPAR6, PTGFR, CXCR1, CXCR2)
  AGTR1 group -> PLCB1 group (PLCB1, PLCB2, PLCB4, PLCB3) (indirect effect)
  AGTR1 group -> GNA12; GNA13; GNAS/100346323 [GNAS]
  GNA12 -> PTK2B
  PTK2B -> RHOA group
  PLCB1 group -> Diacylglycerol
  GNAS/100346323 [GNAS] -> ADCY2 group (ADCY2, ADCY3, ADCY4, ADCY5, ADCY6, ADCY7, ADCY8, ADCY9, 103347035 [ADCY1])
  ADCY2 group -> 3',5'-Cyclic AMP
  3',5'-Cyclic AMP -> RAPGEF3/RAPGEF4
  RAPGEF3/RAPGEF4 -> RRAS/RRAS2
  RRAS/RRAS2 -> PLD1/PLD2/103351480 [PLD1_2]
  GNA13 -> PIK3CG/PIK3R5/PIK3R6
  PIK3CG/PIK3R5/PIK3R6 -> Phosphatidylinositol-3,4,5-trisphosphate
  Phosphatidylinositol-3,4,5-trisphosphate -> CYTH1 group (CYTH1, CYTH2, CYTH4, CYTH3)
  CYTH1 group -> ARF1/100343501 [ARF1_2]/100357065 [ARF1_2]
  ARF1/100343501 [ARF1_2]/100357065 [ARF1_2] -> PLD1/PLD2/103351480 [PLD1_2]
  AGT -> AGTR1 group
  IGGC group (IGGC, IGHM, IGH, 100351810 [IGH], 100353328 [IGH], 100353656 [IGH], 103345968 [IGH], 103345969 [IGH], 103346899 [IGH], 103347021 [IGH], 103347112 [IGH]) -> FCER1A/MS4A2/FCER1G
  FCER1A/MS4A2/FCER1G -> FYN; SYK
  FYN -> GAB2 (phosphorylation)
  GAB2 -> PIK3CA group
  SYK -> GAB2 (phosphorylation)
  AVP -> AGTR1 group
  Prostaglandin F2alpha -> AGTR1 group
  1-Acyl-sn-glycerol 3-phosphate -> AGTR1 group
  L-Glutamate -> AGTR1 group
  CXCL8 -> AGTR1 group

Genes:
  PIP5K1B (100356255): phosphatidylinositol-4-phosphate 5-kinase type 1 beta [K00889; EC 2.7.1.68]
  PIP5K1A (103350059): phosphatidylinositol-4-phosphate 5-kinase type 1 alpha [K00889; EC 2.7.1.68]
  PIP5K1C (127485993): phosphatidylinositol 4-phosphate 5-kinase type-1 gamma isoform X1 [K00889; EC 2.7.1.68]
  DGKH (100341525): diacylglycerol kinase eta [K00901; EC 2.7.1.107]
  DGKG (100344336): diacylglycerol kinase gamma [K00901; EC 2.7.1.107]
  DGKD (100345378): diacylglycerol kinase delta [K00901; EC 2.7.1.107]
  DGKZ (100345732): diacylglycerol kinase zeta [K00901; EC 2.7.1.107]
  DGKA (100347223): diacylglycerol kinase alpha [K00901; EC 2.7.1.107]
  DGKI (100351742): diacylglycerol kinase iota [K00901; EC 2.7.1.107]
  DGKB (100355585): diacylglycerol kinase beta [K00901; EC 2.7.1.107]
  DGKK (100356666): diacylglycerol kinase kappa [K00901; EC 2.7.1.107]
  DGKE (100358196): diacylglycerol kinase epsilon [K00901; EC 2.7.1.107]
  DGKQ (127489233): diacylglycerol kinase theta [K00901; EC 2.7.1.107]
  127491143: diacylglycerol kinase alpha isoform X1 [K00901; EC 2.7.1.107]
  PIK3CA (100337822): phosphatidylinositol-4,5-bisphosphate 3-kinase catalytic subunit alpha [K00922; EC 2.7.1.153]
  PIK3CB (100345181): phosphatidylinositol-4,5-bisphosphate 3-kinase catalytic subunit beta [K00922; EC 2.7.1.153]
  PIK3CD (100348663): phosphatidylinositol-4,5-bisphosphate 3-kinase catalytic subunit delta [K00922; EC 2.7.1.153]
  PLPP1 (100008821): phospholipid phosphatase 1 [K01080; EC 3.1.3.4, 3.1.3.113, 3.1.3.114, 3.1.3.115]
  PLPP3 (100338249): phospholipid phosphatase 3 [K01080; EC 3.1.3.4, 3.1.3.113, 3.1.3.114, 3.1.3.115]
  PLPP2 (100351889): phospholipid phosphatase 2 [K01080; EC 3.1.3.4, 3.1.3.113, 3.1.3.114, 3.1.3.115]
  PLD1 (100339661): phospholipase D1 [K01115; EC 3.1.4.4]
  PLD2 (103351479): phospholipase D2 [K01115; EC 3.1.4.4]
  103351480: phospholipase D2 [K01115; EC 3.1.4.4]
  PLCG1 (100349958): phospholipase [K01116; EC 3.1.4.11]
  F2 (100009146): coagulation factor II, thrombin [K01313; EC 3.4.21.5]
  DNM3 (100346468): dynamin 3 [K01528; EC 3.6.5.5]
  DNM1 (100355909): dynamin 1 [K01528; EC 3.6.5.5]
  108176538: dynamin-1 [K01528; EC 3.6.5.5]
  PIK3R3 (100345250): phosphatidylinositol 3-kinase regulatory subunit gamma [K02649]
  PIK3R1 (100357841): phosphoinositide-3-kinase regulatory subunit 1 [K02649]
  PRKCA (100037720): protein kinase [K02677; EC 2.7.11.13]
  HRAS (127486605): GTPase HRas isoform X1 [K02833]
  SOS2 (100346391): SOS Ras/Rho guanine nucleotide exchange factor 2 [K03099]
  SOS1 (100356615): SOS Ras/Rac guanine nucleotide exchange factor 1 [K03099]
  F2R (100351711): coagulation factor II thrombin receptor [K03914]
  AGTR1 (100009164): angiotensin II receptor type 1 [K04166]
  CXCR1 (100328622): C-X-C motif chemokine receptor 1 [K04175]
  AVPR1A (100345154): arginine vasopressin receptor 1A [K04226]
  AVPR1B (100354969): arginine vasopressin receptor 1B [K04227]
  AVPR2 (100352555): arginine vasopressin receptor 2 [K04228]
  PTGFR (100344670): prostaglandin F receptor [K04262]
  LPAR6 (103352130): lysophosphatidic acid receptor 6 [K04273]
  LPAR4 (100344512): lysophosphatidic acid receptor 4 [K04275]
  LPAR1 (100355169): lysophosphatidic acid receptor 1 [K04289]
  LPAR2 (100343700): lysophosphatidic acid receptor 2 [K04291]
  LPAR3 (100009484): lysophosphatidic acid receptor 3 [K04294]
  GNA12 (100347293): G protein subunit alpha 12 [K04346]
  RAPGEF4 (100348394): Rap guanine nucleotide exchange factor 4 [K04351]
  EGF (100008808): epidermal growth factor [K04357]
  PDGFA (100352388): platelet derived growth factor subunit [K04359]
  EGFR (100008806): epidermal growth factor receptor [K04361; EC 2.7.10.1]
  PDGFRA (100343006): platelet derived growth factor receptor alpha [K04363; EC 2.7.10.1]
  GRB2 (100342500): growth factor receptor bound protein 2 [K04364]
  RAF1 (100347407): Raf-1 proto-oncogene, serine/threonine kinase [K04366; EC 2.7.11.1]
  MAP2K1 (100009316): mitogen-activated protein kinase kinase 1 [K04368; EC 2.7.12.2]
  127489461: LOW QUALITY PROTEIN: dual specificity mitogen-activated protein kinase kinase 1-like [K04368; EC 2.7.12.2]
  MAPK1 (100347345): mitogen-activated protein kinase 1 [K04371; EC 2.7.11.24]
  MAPK3 (100348561): mitogen-activated protein kinase 3 [K04371; EC 2.7.11.24]
  AKT2 (100342852): AKT serine/threonine kinase 2 [K04456; EC 2.7.11.1]
  AKT3 (100353706): AKT serine/threonine kinase 3 [K04456; EC 2.7.11.1]
  AKT1 (127486116): RAC-alpha serine/threonine-protein kinase isoform X1 [K04456; EC 2.7.11.1]
  RHOA (100340661): ras homolog family member [K04513]
  100343368: transforming protein RhoA-like [K04513]
  100343680: transforming protein RhoA-like [K04513]
  100346856: transforming protein RhoA-like [K04513]
  100348967: transforming protein RhoA-like [K04513]
  100356250: transforming protein RhoA-like [K04513]
  127489660: transforming protein RhoA-like [K04513]
  INS (100009181): insulin [K04526]
  INSR (100008911): insulin receptor [K04527; EC 2.7.10.1]
  GRM1 (100356201): glutamate metabotropic receptor 1 [K04603]
  GRM5 (100340633): glutamate metabotropic receptor 5 [K04604]
  GRM2 (100343810): glutamate metabotropic receptor 2 [K04605]
  GRM3 (100356452): glutamate metabotropic receptor 3 [K04606]
  GRM4 (100347907): glutamate metabotropic receptor 4 [K04607]
  GRM6 (100009501): glutamate metabotropic receptor 6 [K04608]
  GRM7 (100346053): glutamate metabotropic receptor 7 [K04609]
  GRM8 (100344818): glutamate metabotropic receptor 8 [K04610]
  GNAS (100008904): GNAS complex locus [K04632]
  100346323: neuroendocrine secretory protein 55-like [K04632]
  GNA13 (100352794): G protein subunit alpha 13 [K04639]
  SPHK1 (100357790): sphingosine kinase 1 [K04718; EC 2.7.1.91]
  SPHK2 (103346370): sphingosine kinase 2 [K04718; EC 2.7.1.91]
  CXCR2 (100328627): C-X-C motif chemokine receptor 2 [K05050]
  PDGFRB (100342872): platelet derived growth factor receptor beta [K05089; EC 2.7.10.1]
  KIT (100327263): KIT proto-oncogene receptor tyrosine kinase [K05091; EC 2.7.10.1]
  AVP (100354268): arginine vasopressin [K05242]
  PDGFD (100008912): platelet derived growth factor [K05450]
  PDGFC (100350272): platelet derived growth factor [K05450]
  KITLG (100009028): KIT ligand [K05461]
  FYN (100339741): FYN proto-oncogene, Src family tyrosine kinase [K05703; EC 2.7.10.2]
  SYK (100345556): spleen associated tyrosine kinase [K05855; EC 2.7.10.2]
  PLCB1 (100341512): phospholipase [K05858; EC 3.1.4.11]
  PLCB2 (100348672): phospholipase [K05858; EC 3.1.4.11]
  PLCB4 (100350395): phospholipase [K05858; EC 3.1.4.11]
  PLCB3 (103347536): 1-phosphatidylinositol 4,5-bisphosphate phosphodiesterase beta-3 [K05858; EC 3.1.4.11]
  PLCG2 (100340139): phospholipase [K05859; EC 3.1.4.11]
  PTK2B (100342358): protein tyrosine kinase 2 beta [K05871; EC 2.7.10.2]
  SHC1 (100342812): SHC adaptor protein 1 [K06279]
  IGGC (100009097): Ig gamma chain [K06856]
  100351810: uncharacterized LOC100351810 [K06856]
  IGHM (100352996): Ig heavy chain V-III region 23 [K06856]
  100353328: Ig heavy chain V-II region SESS [K06856]
  100353656: uncharacterized LOC100353656 [K06856]
  103345968: uncharacterized LOC103345968 [K06856]
  103345969: uncharacterized LOC103345969 [K06856]
  IGH (103345989): Ig heavy chain V-III region 23 [K06856]
  103346899: uncharacterized LOC103346899 [K06856]
  103347021: Ig heavy chain Mem5-like [K06856]
  103347112: uncharacterized LOC103347112 [K06856]
  IGHM (103347220): uncharacterized LOC103347220 [K06856]
  MTOR (100356164): mechanistic target of rapamycin [K07203; EC 2.7.11.1]
  TSC1 (100338695): tuberous sclerosis 1 [K07206]
  TSC2 (100351640): tuberous sclerosis 2 [K07207]
  RHEB (100348492): Ras homolog enriched in brain [K07208]
  PTPN11 (100339517): protein tyrosine phosphatase, non-receptor type 11 [K07293; EC 3.1.3.48]
  KRAS (100347487): KRAS proto-oncogene, GTPase [K07827]
  127489236: GTPase KRas-like [K07827]
  NRAS (100344241): neuroblastoma RAS viral oncogene homolog [K07828]
  RRAS (127489362): Ras-related protein R-Ras [K07829]
  RRAS2 (100355920): related RAS viral (r-ras) oncogene homolog 2 [K07830]
  MRAS (100358182): muscle RAS oncogene homolog [K07831]
  RALA (100354283): RAS like proto-oncogene [K07834]
  100355907: ras-related protein Ral-A-like [K07834]
  RALB (100346449): RAS like proto-oncogene [K07835]
  100343501: ADP-ribosylation factor 2 [K07937]
  ARF1 (100354334): ADP ribosylation factor 1 [K07937]
  100357065: ADP-ribosylation factor 1-like [K07937]
  ARF6 (100345872): ADP ribosylation factor 6 [K07941]
  FCER1G (103350027): Fc fragment of IgE receptor Ig [K07983]
  RAPGEF3 (100356363): Rap guanine nucleotide exchange factor 3 [K08014]
  103347035: adenylate cyclase type 1 [K08041; EC 4.6.1.1]
  ADCY2 (100009201): adenylate cyclase 2 [K08042; EC 4.6.1.1]
  ADCY3 (100343958): adenylate cyclase 3 [K08043; EC 4.6.1.1]
  ADCY4 (100346742): adenylate cyclase 4 [K08044; EC 4.6.1.1]
  ADCY5 (100009315): adenylate cyclase 5 [K08045; EC 4.6.1.1]
  ADCY6 (100354934): adenylate cyclase 6 [K08046; EC 4.6.1.1]
  ADCY7 (100357357): adenylate cyclase 7 [K08047; EC 4.6.1.1]
  ADCY8 (100337882): adenylate cyclase 8 [K08048; EC 4.6.1.1]
  ADCY9 (100340877): adenylate cyclase 9 [K08049; EC 4.6.1.1]
  FCER1A (100349846): Fc fragment of IgE receptor Ia [K08089]
  MS4A2 (100351385): membrane spanning 4-domains A2 [K08090]
  GAB2 (100349301): GRB2 associated binding protein 2 [K08091]
  LPAR5 (100347657): lysophosphatidic acid receptor 5 [K08390]
  103345957: ral guanine nucleotide dissociation stimulator-like [K08732]
  103345959: ral-GDS-related protein [K08732]
  103346586: ral-GDS-related protein [K08732]
  RALGDS (103346760): ral guanine nucleotide dissociation stimulator [K08732]
  103347195: ral-GDS-related protein [K08732]
  GAB1 (100346125): GRB2 associated binding protein 1 [K09593]
  AGT (100358371): angiotensinogen [K09821]
  CXCL8 (100009129): C-X-C motif chemokine ligand 8 [K10030]
  AGPAT1 (100358688): 1-acylglycerol-3-phosphate O-acyltransferase 1 [K13509; EC 2.3.1.51]
  AGPAT2 (127489494): 1-acyl-sn-glycerol-3-phosphate acyltransferase beta isoform X1 [K13509; EC 2.3.1.51]
  127493060: 1-acyl-sn-glycerol-3-phosphate acyltransferase alpha [K13509; EC 2.3.1.51]
  AGPAT4 (100358623): 1-acylglycerol-3-phosphate O-acyltransferase 4 [K13523; EC 2.3.1.51, 2.3.1.-]
  AGPAT3 (127486998): 1-acyl-sn-glycerol-3-phosphate acyltransferase gamma [K13523; EC 2.3.1.51, 2.3.1.-]
  PLA2G4A (100008748): phospholipase A2 group IVA [K16342; EC 3.1.1.4]
  PLA2G4F (100340517): phospholipase A2 group IVF [K16342; EC 3.1.1.4]
  PLA2G4D (100340775): phospholipase A2 group IVD [K16342; EC 3.1.1.4]
  PLA2G4E (100341033): phospholipase A2 group IVE [K16342; EC 3.1.1.4]
  PLA2G4C (100341237): phospholipase A2 group IVC [K16342; EC 3.1.1.4]
  PLA2G4B (100533118): phospholipase A2 group IVB [K16342; EC 3.1.1.4]
  PDGFB (100358772): platelet derived growth factor subunit [K17386]
  SHC3 (100353992): SHC adaptor protein 3 [K17448]
  SHC4 (100350676): SHC adaptor protein 4 [K17449]
  CYTH1 (100345562): cytohesin 1 [K18441]
  CYTH2 (100350140): cytohesin 2 [K18441]
  CYTH4 (100356943): cytohesin 4 [K18441]
  CYTH3 (103346134): cytohesin 3 [K18441]
  CYTH3 (127482754): cytohesin-3 [K18441]
  AGPAT5 (100354570): 1-acylglycerol-3-phosphate O-acyltransferase 5 [K19007; EC 2.3.1.51]
  PIK3CG (100344144): phosphatidylinositol-4,5-bisphosphate 3-kinase catalytic subunit gamma [K21289; EC 2.7.1.153]
  PIK3R5 (100337757): phosphoinositide-3-kinase regulatory subunit 5 [K21290]
  PIK3R6 (100340526): phosphoinositide-3-kinase regulatory subunit 6 [K21290]
  DNM2 (100348451): dynamin 2 [K23484; EC 3.6.5.5]
